Organism: Lacticaseibacillus brantae DSM 23927. Proteins placed by automatic annotation (unreviewed entries).

Sub-pathway: UMP from uracil
Step 1 of 1: uracil phosphoribosyltransferase (EC 2.4.2.9). Genes: upp (FC34_GL000661, A0A0R2BBD1)
  UMP + diphosphate = 5-phospho-alpha-D-ribose 1-diphosphate + uracil [RHEA:13017]

Sub-pathway: UMP from uridine
Step 1 of 1: uridine/cytidine kinase (EC 2.7.1.48). Genes: udk (FC34_GL000561, A0A0R2AZT7)
  cytidine + ATP = CMP + ADP + H(+) [RHEA:24674]
  uridine + ATP = UMP + ADP + H(+) [RHEA:16825]

Pathway: UMP biosynthesis via salvage pathway (pyrimidine metabolism) in Lacticaseibacillus brantae DSM 23927.
